# Phytohormone action > signalling peptides > NCRP (non-cysteine-rich-peptide) category

Organism: Setaria italica
Source: MapMan bin assignment (PLAZA 5.0)

Phytohormone action > signalling peptides > NCRP (non-cysteine-rich-peptide) category > PIP/PIPL-peptide activity (9):
Seita.2G273900 Seita.3G169200 Seita.3G402100 Seita.4G206000 Seita.5G144000 Seita.5G305700 Seita.6G230600 Seita.7G151500 Seita.9G355000

Phytohormone action > signalling peptides > NCRP (non-cysteine-rich-peptide) category > CLE-peptide activity (32):
- Seita.1G016300
- Seita.1G087800
- Seita.1G146100
- Seita.1G249500
- Seita.1G374300
- Seita.2G071600
- Seita.3G023900
- Seita.3G101500
- Seita.3G148000
- Seita.3G179800
- Seita.3G179900
- Seita.3G182300
- Seita.3G186700
- Seita.3G236200
- Seita.4G069000
- Seita.4G170600
- Seita.4G170800
- Seita.4G246000
- Seita.5G088100
- Seita.5G121000
- Seita.5G177400
- Seita.5G266400
- Seita.5G322000
- Seita.5G322200
- Seita.5G322300
- Seita.5G328400
- Seita.7G134700
- Seita.8G174600
- Seita.9G049100
- Seita.9G132500
- Seita.9G394100
- Seita.9G454100

Phytohormone action > signalling peptides > NCRP (non-cysteine-rich-peptide) category > IMA/FEP-peptide activity (3):
- Seita.2G029100
- Seita.5G243900
- Seita.5G244200

Phytohormone action > signalling peptides > NCRP (non-cysteine-rich-peptide) category > PNP-peptide activity (4):
- Seita.2G240600
- Seita.3G015900
- Seita.6G189900
- Seita.9G186500

Phytohormone action > signalling peptides > NCRP (non-cysteine-rich-peptide) category > phytosulfokine activity (12):
- Seita.1G118600
- Seita.1G242000
- Seita.2G001000
- Seita.2G023200
- Seita.3G019600
- Seita.3G019900
- Seita.4G208400
- Seita.7G320400
- Seita.7G320500
- Seita.8G030100
- Seita.8G152300
- Seita.9G482600

Phytohormone action > signalling peptides > NCRP (non-cysteine-rich-peptide) category > CEP-peptide activity (11):
Seita.2G234000, Seita.9G376600, Seita.2G234100, Seita.5G400800, Seita.3G402300, Seita.9G376700, Seita.9G376500, Seita.6G183100, Seita.4G275400, Seita.8G085200, Seita.9G376400

Phytohormone action > signalling peptides > NCRP (non-cysteine-rich-peptide) category > CIF-peptide activity (7):
- Seita.2G306500
- Seita.3G101400
- Seita.8G111400
- Seita.2G320400
- Seita.5G054800
- Seita.1G156700
- Seita.9G498400

Phytohormone action > signalling peptides > NCRP (non-cysteine-rich-peptide) category > IDL-peptide activity (5):
- Seita.2G177600
- Seita.5G002800
- Seita.6G129800
- Seita.7G094800
- Seita.8G071500

Phytohormone action > signalling peptides > NCRP (non-cysteine-rich-peptide) category > DVL/ROT-peptide activity (27):
Seita.3G120100 Seita.5G184200 Seita.3G158700 Seita.5G468300 Seita.2G169900 Seita.5G184100 Seita.9G462200 Seita.5G126500 Seita.5G184400 Seita.3G066600 Seita.5G281800 Seita.5G184300 Seita.5G184000 Seita.5G281900 Seita.3G159000 Seita.3G104400 Seita.2G170000 Seita.9G338300 Seita.5G378300 Seita.5G282000 Seita.6G123600 Seita.3G325200 Seita.2G170100 Seita.8G250800 Seita.2G169800
Seita.3G325100 Seita.3G218100

Phytohormone action > signalling peptides > NCRP (non-cysteine-rich-peptide) category > TDL-peptide activity (6):
Seita.5G428100, Seita.6G156200, Seita.5G309400, Seita.9G319000, Seita.3G319000, Seita.1G051000

Phytohormone action > signalling peptides > NCRP (non-cysteine-rich-peptide) category > GLV/RGF/CLEL-peptide activity (10):
- Seita.1G055100
- Seita.1G219800
- Seita.2G245500
- Seita.3G100800
- Seita.3G309400
- Seita.4G229300
- Seita.5G120300
- Seita.6G194500
- Seita.7G017000
- Seita.7G260000

Phytohormone action > signalling peptides > NCRP (non-cysteine-rich-peptide) category > CLE-TDIF-peptide activity (2):
- Seita.1G360600
- Seita.5G160000

Identifier: 11.10.1
Parent bin: Phytohormone action > signalling peptides
Child terms with annotated genes: Phytohormone action > signalling peptides > NCRP (non-cysteine-rich-peptide) category > PIP/PIPL-peptide activity (9); Phytohormone action > signalling peptides > NCRP (non-cysteine-rich-peptide) category > CLE-peptide activity (32); Phytohormone action > signalling peptides > NCRP (non-cysteine-rich-peptide) category > IMA/FEP-peptide activity (3); Phytohormone action > signalling peptides > NCRP (non-cysteine-rich-peptide) category > PNP-peptide activity (4); Phytohormone action > signalling peptides > NCRP (non-cysteine-rich-peptide) category > phytosulfokine activity (12); Phytohormone action > signalling peptides > NCRP (non-cysteine-rich-peptide) category > CEP-peptide activity (11); Phytohormone action > signalling peptides > NCRP (non-cysteine-rich-peptide) category > CIF-peptide activity (7); Phytohormone action > signalling peptides > NCRP (non-cysteine-rich-peptide) category > IDL-peptide activity (5); Phytohormone action > signalling peptides > NCRP (non-cysteine-rich-peptide) category > DVL/ROT-peptide activity (27); Phytohormone action > signalling peptides > NCRP (non-cysteine-rich-peptide) category > TDL-peptide activity (6); Phytohormone action > signalling peptides > NCRP (non-cysteine-rich-peptide) category > GLV/RGF/CLEL-peptide activity (10); Phytohormone action > signalling peptides > NCRP (non-cysteine-rich-peptide) category > CLE-TDIF-peptide activity (2)
